Pathway: Glyoxylate and dicarboxylate metabolism - Planctopirus ephydatiae
KEGG pathway peh00630
Organism: Planctopirus ephydatiae (Prokaryotes > Bacteria > Planctomycetota > Planctopirus)
Derived from the reference map by orthology, which does not show that the pathway is active here.
Class: Metabolism > Carbohydrate metabolism

## Glyoxylate cycle (module M00012, partly present)
Step 1: Acetyl-CoA + Oxaloacetate <=> Citrate. Citrate + CoA <=> Acetyl-CoA + H2O + Oxaloacetate (R00351, EC 2.3.3.1, 2.3.3.5). Catalysed by citrate synthase: citZ (Spb1_15340); 2-methylcitrate synthase: citZ (Spb1_15340), prpC (Spb1_37200).
Step 2: Citrate <=> cis-Aconitate. Citrate <=> cis-Aconitate + H2O (R01325, EC 4.2.1.3). Catalysed by aconitate hydratase: acn (Spb1_30630).
Step 3: cis-Aconitate <=> Isocitrate. Isocitrate <=> cis-Aconitate + H2O (R01900, EC 4.2.1.3). Catalysed by aconitate hydratase: acn.
Step 4: Isocitrate => Glyoxylate. Reaction R00479. No gene is listed for this step.
Step 5: Acetyl-CoA + Glyoxylate => (S)-Malate. Reaction R00472 or R00473 then R10612. No gene is listed for this step.
Step 6: (S)-Malate <=> Oxaloacetate. (S)-Malate + NAD+ <=> Oxaloacetate + NADH + H+ (R00342, EC 1.1.1.37). Catalysed by malate dehydrogenase: mdh (Spb1_18250).

## Further reactions
- 2-Phosphoglycolate => Glycolate. 2-Phosphoglycolate + H2O <=> Glycolate + Orthophosphate (R01334, EC 3.1.3.18). Catalysed by phosphoglycolate phosphatase: Spb1_25720.
- Glycolate + Oxygen <=> Glyoxylate + Hydrogen peroxide (R00475, EC 1.1.3.15). Catalysed by glycolate dehydrogenase FAD-linked subunit: Spb1_34420; glycolate dehydrogenase FAD-binding subunit: Spb1_06450; glycolate dehydrogenase iron-sulfur subunit: lutA_2 (Spb1_01830).
- Glycine => L-Serine. 5,10-Methylenetetrahydrofolate + Glycine + H2O <=> Tetrahydrofolate + L-Serine (R00945, EC 2.1.2.1). Catalysed by glycine hydroxymethyltransferase: glyA (Spb1_29620).
- Glycine => Ammonia. Glycine + Tetrahydrofolate + NAD+ <=> 5,10-Methylenetetrahydrofolate + Ammonia + CO2 + NADH + H+ (R01221, EC 1.4.1.27). Catalysed by glycine cleavage system P protein (glycine dehydrogenase) subunit 1: gcvPA (Spb1_33670); glycine cleavage system P protein (glycine dehydrogenase) subunit 2: gcvPB (Spb1_33680); dihydrolipoyl dehydrogenase: lpd (Spb1_40300); glycine cleavage system T protein (aminomethyltransferase): gcvT (Spb1_32410); glycine cleavage system H protein: gcvH_1 (Spb1_33660), gcvH_2 (Spb1_40320).
- Glycolate => Glyoxylate. Glycolate + Acceptor <=> Glyoxylate + Reduced acceptor (R00476, EC 1.1.99.14). Catalysed by glycolate dehydrogenase FAD-linked subunit: Spb1_34420; glycolate dehydrogenase FAD-binding subunit: Spb1_06450; glycolate dehydrogenase iron-sulfur subunit: lutA_2.
- L-Glutamate => L-Glutamine. ATP + L-Glutamate + Ammonia <=> ADP + Orthophosphate + L-Glutamine (R00253, EC 6.3.1.2). Catalysed by glutamine synthetase: glnA_1 (Spb1_14670), glnA_2 (Spb1_27440).
- D-Glycerate => 2-Phospho-D-glycerate. D-Glycerate + ATP <=> 2-Phospho-D-glycerate + ADP (R08572, EC 2.7.1.165). Catalysed by glycerate 2-kinase: ttuD (Spb1_26760).
- Acetate => Acetyl-CoA. ATP + Acetate + CoA <=> AMP + Diphosphate + Acetyl-CoA (R00235, EC 6.2.1.1). Catalysed by acetyl-CoA synthetase: acsA (Spb1_06630).
- 4-Hydroxy-2-oxoglutarate <=> Pyruvate + Glyoxylate (R00470, EC 4.1.3.42). Catalysed by 2-dehydro-3-deoxyphosphogluconate aldolase / (4S)-4-hydroxy-2-oxoglutarate aldolase: kdgA (Spb1_28790).
- N-Formylderivatives => Formate. 10-Formyltetrahydrofolate + H2O <=> Formate + Tetrahydrofolate (R00944, EC 3.5.1.10). Catalysed by formyltetrahydrofolate deformylase: purU (Spb1_09520).

## Compounds on the reference map, across all species
Oxygen; CO2; Ammonia; Pyruvate; Acetyl-CoA; L-Glutamate; 2-Oxoglutarate; Hydrogen peroxide; Acetate; Oxaloacetate; Glycine; Succinate; Glyoxylate; Formate; L-Glutamine; L-Serine; Succinyl-CoA; Propanoyl-CoA; Glycerone phosphate; Butanoyl-CoA; (S)-Malate; Citrate; Glycolate; Hydroxypyruvate; 3-Phospho-D-glycerate; Oxalate; D-Glycerate; Glycolaldehyde; Isocitrate; Oxalyl-CoA; Acetoacetyl-CoA; cis-Aconitate; meso-Tartaric acid; 2-Phospho-D-glycerate; (S)-Methylmalonyl-CoA; Formyl-CoA; Crotonoyl-CoA; Pentanoyl-CoA; (R,R)-Tartaric acid; Dihydroxyfumarate; 2-Phosphoglycolate; 4-Hydroxy-2-oxoglutarate; 2-Hydroxy-3-oxopropanoate; D-Ribulose 1,5-bisphosphate; (R)-Methylmalonyl-CoA; Ethylene glycol; Mesaconate; 3-Ethylmalate; 3-Oxalomalate; 3-Propylmalate; Formyl phosphate; 2-Hydroxy-3-oxoadipate; 2-Hydroxy-3-oxosuccinate; trans-2,3-Epoxysuccinate; (R)-3-Hydroxybutanoyl-CoA; L-threo-3-Methylaspartate; L-Malyl-CoA; L-erythro-3-Methylmalyl-CoA; 2-Methylfumaryl-CoA; N-Formylderivatives; (2S)-Ethylmalonyl-CoA; (2S)-Methylsuccinyl-CoA; (2R)-Ethylmalonyl-CoA; D-Ribulose 1-phosphate

## Modules complete in this genome
- Glycine cleavage system (M00621)

## Related pathways
- Glycolysis / Gluconeogenesis; Citrate cycle (TCA cycle); Pentose phosphate pathway; Ascorbate and aldarate metabolism; Fatty acid degradation; Purine metabolism; Alanine, aspartate and glutamate metabolism; Glycine, serine and threonine metabolism; Pyruvate metabolism; Carbon fixation by Calvin cycle; Vitamin B6 metabolism; Nitrogen metabolism
